Threonine and Lysine Metabolism in Comamonas serinivorans DSM 26136
Subsystem of EMBL GEMs Comamonas serinivorans DSM 26136, a genome-scale metabolic model of Comamonas serinivorans DSM 26136. It holds 13 reactions and 12 genes.
The model file names no subsystems; reactions are grouped by the subsystem or pathway that their identifiers have in BiGG, VMH, KEGG or MetaCyc, so a group may be only a fragment of its pathway.

1. Aspartate-semialdehyde dehydrogenase, EC 1.2.1.11
   L-Aspartate 4-semialdehyde + NADP+ + Phosphate ⇌ 4-Phospho-L-aspartate + H+ + NADPH  (cytosol)
   Genes: WP_087282115.1

2. Aspartate kinase, EC 2.7.2.4
   L-Aspartate + ATP ⇌ 4-Phospho-L-aspartate + ADP  (cytosol)
   Genes: WP_087281814.1

3. L-allo-threonine dehydrogenase, EC 1.1.1.381
   L-Allo-threonine + NADP+ ⇌ L-2-Amino-3-oxobutanoate + H+ + NADPH  (cytosol)

4. Dihydrodipicolinate synthase
   L-Aspartate 4-semialdehyde + Pyruvate → 2,3-Dihydrodipicolinate + H+ + 2 H2O  (cytosol)
   Genes: WP_087280863.1

5. Dihydrodipicolinate reductase (NADPH), EC 1.3.1.26
   2,3-Dihydrodipicolinate + H+ + NADPH → NADP+ + 2,3,4,5-Tetrahydrodipicolinate  (cytosol)
   Genes: WP_087276593.1

6. Tetrahydrodipicolinate succinylase, EC 2.3.1.117
   H2O + Succinyl-CoA + 2,3,4,5-Tetrahydrodipicolinate → CoA + N-Succinyl-2-L-amino-6-oxoheptanedioate  (cytosol)
   Genes: WP_087279745.1

7. Succinyldiaminopimelate transaminase, EC 2.6.1.17
   2-Oxoglutarate + N-Succinyl-LL-2,6-diaminoheptanedioate ⇌ L-Glutamate + N-Succinyl-2-L-amino-6-oxoheptanedioate  (cytosol)
   Genes: WP_087279748.1

8. Homoserine kinase, EC 2.7.1.39
   ATP + L-Homoserine → ADP + H+ + O-Phospho-L-homoserine  (cytosol)
   Genes: WP_087281696.1

9. Threonine synthase, EC 4.2.3.1
   H2O + O-Phospho-L-homoserine → Phosphate + L-Threonine  (cytosol)
   Genes: WP_087280152.1

10. Succinyl-diaminopimelate desuccinylase, EC 3.5.1.18
   H2O + N-Succinyl-LL-2,6-diaminoheptanedioate → LL-2,6-Diaminoheptanedioate + Succinate  (cytosol)
   Genes: WP_087279738.1

11. Diaminopimelate epimerase, EC 5.1.1.7
   LL-2,6-Diaminoheptanedioate ⇌ Meso-2,6-Diaminoheptanedioate  (cytosol)
   Genes: WP_087283216.1

12. Diaminopimelate decarboxylase, EC 4.1.1.20
   Meso-2,6-Diaminoheptanedioate + H+ → CO2 + L-Lysine  (cytosol)
   Genes: WP_087277960.1

13. Lysine decarboxylase, EC 4.1.1.18
   H+ + L-Lysine → 1,5-Diaminopentane + CO2  (cytosol)
   Genes: WP_087280403.1

Genes: WP_087282115.1, WP_087281814.1, WP_087277960.1, WP_087283216.1, WP_087276593.1, WP_087280863.1, WP_087281696.1, WP_087280403.1, WP_087279738.1, WP_087279748.1, WP_087279745.1, WP_087280152.1